Organism: Galdieria sulphuraria
Source: MapMan bin assignment (Mercator4 X4, Ensembl Plants 39)

Genes assigned to this bin (1):
- Gasu_50680 (MFS transporter, anion:cation symporter (ACS) family)

MapMan bin: Solute transport > carrier-mediated transport > MFS superfamily > PHT4 phosphate transporter
Identifier: 24.2.2.7
Parent bin: Solute transport > carrier-mediated transport > MFS superfamily
